# Glycine, serine and threonine metabolism - Proteiniborus sp. MB09-C3
KEGG pathway prom00260
Organism: Proteiniborus sp. MB09-C3 (Prokaryotes > Bacteria > Clostridia > Proteiniborus)
Derived from the reference map by orthology, which does not show that the pathway is active here.
Only part of this genome's gene assignments is listed here.
Class: Metabolism > Amino acid metabolism

Glycine cleavage system (module M00621, complete in this genome):
(1) Glycine + Lipoylprotein <=> [Protein]-S8-aminomethyldihydrolipoyllysine + CO2 (R03425, EC 1.4.4.2). Catalysed by glycine cleavage system P protein (glycine dehydrogenase) subunit 1: gcvPA (QO263_02660), gcvPA (QO263_04930), gcvPA (QO263_16315); glycine cleavage system P protein (glycine dehydrogenase) subunit 2: gcvPB (QO263_02665), gcvPB (QO263_04935), gcvPB (QO263_16310).
(2) [Protein]-S8-aminomethyldihydrolipoyllysine + Tetrahydrofolate <=> Dihydrolipoylprotein + 5,10-Methylenetetrahydrofolate + Ammonia (R04125, EC 2.1.2.10). Catalysed by glycine cleavage system T protein (aminomethyltransferase): gcvT (QO263_02650).
(3) Dihydrolipoylprotein => Lipoylprotein. Dihydrolipoylprotein + NAD+ <=> Lipoylprotein + NADH + H+ (R03815, EC 1.8.1.4). Catalysed by dihydrolipoyl dehydrogenase: lpdA (QO263_06730).
(4) From the substrate of step 2: Glycine + Tetrahydrofolate => Ammonia + 5,10-Methylenetetrahydrofolate. Glycine + Tetrahydrofolate + NAD+ <=> 5,10-Methylenetetrahydrofolate + Ammonia + CO2 + NADH + H+ (R01221, EC 1.4.1.27). Catalysed by glycine cleavage system P protein (glycine dehydrogenase) subunit 1: gcvPA; glycine cleavage system P protein (glycine dehydrogenase) subunit 2: gcvPB; dihydrolipoyl dehydrogenase: lpdA; glycine cleavage system T protein (aminomethyltransferase): gcvT; glycine cleavage system H protein: gcvH (QO263_02655).

Further reactions:
  L-Aspartate => 4-Phospho-L-aspartate. ATP + L-Aspartate <=> ADP + 4-Phospho-L-aspartate (R00480, EC 2.7.2.4). Catalysed by aspartate kinase: dapG (QO263_12195).
  Glycine <=> L-Serine. 5,10-Methylenetetrahydrofolate + Glycine + H2O <=> Tetrahydrofolate + L-Serine (R00945, EC 2.1.2.1). Catalysed by glycine hydroxymethyltransferase: glyA (QO263_11460).
  L-Serine => Pyruvate. L-Serine <=> Pyruvate + Ammonia (R00220, EC 4.3.1.17). Catalysed by L-serine dehydratase: sdaAB (QO263_09095), sdaAA (QO263_09100).
  O-Phospho-L-serine => L-Serine. O-Phospho-L-serine + H2O <=> L-Serine + Orthophosphate (R00582, EC 3.1.3.3). Catalysed by phosphoserine phosphatase: QO263_12410.
  L-Threonine <=> Glycine. L-Threonine <=> Glycine + Acetaldehyde (R00751, EC 4.1.2.48). Catalysed by threonine aldolase: ltaE (QO263_17450).
  Glycine <=> L-Allothreonine. L-Allothreonine <=> Glycine + Acetaldehyde (R06171, EC 4.1.2.48). Catalysed by threonine aldolase: ltaE.
  L-Serine => L-Tryptophan. L-Serine + Indoleglycerol phosphate <=> L-Tryptophan + D-Glyceraldehyde 3-phosphate + H2O (R02722, EC 4.2.1.20). Catalysed by tryptophan synthase alpha chain: QO263_16170.
  2-Phospho-D-glycerate <=> 3-Phospho-D-glycerate (R01518, EC 5.4.2.11, 5.4.2.12). Catalysed by 2,3-bisphosphoglycerate-dependent phosphoglycerate mutase: QO263_03865, QO263_15945; 2,3-bisphosphoglycerate-independent phosphoglycerate mutase: gpmI (QO263_09445).
  Links Trimethylamine and Betaine. Acetyl phosphate + Trimethylamine + Thioredoxin disulfide + H2O <=> Betaine + Orthophosphate + Thioredoxin (R07228, EC 1.21.4.4). Catalysed by glycine/sarcosine/betaine reductase complex component A: grdA (QO263_09355); glycine/sarcosine/betaine reductase complex component C subunit alpha: grdD (QO263_09370); glycine/sarcosine/betaine reductase complex component C subunit beta: grdC (QO263_09365).

Modules complete in this genome:
  Glycine cleavage system (M00621)
